Pathway: Fatty acid degradation - Tessaracoccus lapidicaptus
KEGG pathway tla00071
Organism: Tessaracoccus lapidicaptus (Prokaryotes > Bacteria > Actinomycetota > Tessaracoccus)
The steps and any description are KEGG's general ones. This genome's genes are matched to them by orthology.
Class: Metabolism > Lipid metabolism

Reactions:
Palmitoyl-CoA => trans-Hexadec-2-enoyl-CoA. Palmitoyl-CoA + FAD <=> trans-Hexadec-2-enoyl-CoA + FADH2 (R01279, EC 1.3.3.6). Catalysed by acyl-CoA oxidase: fadE (TLA_TLA_02270).
Tetradecanoyl-CoA => trans-Tetradec-2-enoyl-CoA. Tetradecanoyl-CoA + FAD <=> trans-Tetradec-2-enoyl-CoA + FADH2 (R03990, EC 1.3.3.6). Catalysed by acyl-CoA oxidase: fadE.
Lauroyl-CoA => 2-trans-Dodecenoyl-CoA. Lauroyl-CoA + FAD <=> 2-trans-Dodecenoyl-CoA + FADH2 (R03857, EC 1.3.3.6). Catalysed by acyl-CoA oxidase: fadE.
Decanoyl-CoA => trans-Dec-2-enoyl-CoA. Decanoyl-CoA + FAD <=> trans-Dec-2-enoyl-CoA + FADH2 (R04754, EC 1.3.3.6). Catalysed by acyl-CoA oxidase: fadE.
Octanoyl-CoA => trans-Oct-2-enoyl-CoA. Octanoyl-CoA + FAD <=> trans-Oct-2-enoyl-CoA + FADH2 (R03777, EC 1.3.3.6). Catalysed by acyl-CoA oxidase: fadE.
Hexanoyl-CoA => trans-Hex-2-enoyl-CoA. Hexanoyl-CoA + FAD <=> trans-Hex-2-enoyl-CoA + FADH2 (R04751, EC 1.3.3.6). Catalysed by acyl-CoA oxidase: fadE.
3-Oxohexanoyl-CoA <=> Butanoyl-CoA + Acetyl-CoA. Acetyl-CoA + Butanoyl-CoA <=> CoA + 3-Oxohexanoyl-CoA (R01177, EC 2.3.1.9). Catalysed by acetyl-CoA C-acetyltransferase: fadI (TLA_TLA_02272).
Butanoyl-CoA => Crotonoyl-CoA. Butanoyl-CoA + FAD <=> FADH2 + Crotonoyl-CoA (R01175, EC 1.3.3.6). Catalysed by acyl-CoA oxidase: fadE.
Acetoacetyl-CoA <=> Acetyl-CoA. 2 Acetyl-CoA <=> CoA + Acetoacetyl-CoA (R00238, EC 2.3.1.9). Catalysed by acetyl-CoA C-acetyltransferase: fadI.
Hexadecanoic acid <=> Palmitoyl-CoA. ATP + Hexadecanoic acid + CoA <=> AMP + Palmitoyl-CoA + Diphosphate (R01280, EC 6.2.1.3). Catalysed by long-chain-fatty-acid---CoA ligase: TLA_TLA_00728, fadD (TLA_TLA_01353), TLA_TLA_01426.

Modules complete in this genome:
beta-Oxidation, acyl-CoA synthesis (M00086)
